Lactobacillus nantensis DSM 16982 (Tjmoutinho/Lactobacillus): Reactions with no subsystem (part 2 of 2)
Organism: Companilactobacillus nantensis
262 reactions and 213 genes.

- D-mannose-6-phosphate ⇌ D-fructose-6-phosphate in the cytosol. D-mannose-6-phosphate aldose-ketose-isomerase (EC 5.3.1.8), encoded by 1423774_._3_._peg_._658.
- D-glucose-6-phosphate ⇌ D-fructose-6-phosphate in the cytosol. D-glucose-6-phosphate aldose-ketose-isomerase (EC 5.3.1.9), encoded by 1423774_._3_._peg_._2512.
- H2O + Maltoheptaose ⇌ D-Glucose + Maltohexaose in the cytosol. Maltodextrin glucosidase (maltoheptaose), encoded by 1423774_._3_._peg_._1749 or 1423774_._3_._peg_._202.
- H2O + alpha-Methyl-D-glucoside ⇌ D-Glucose + Methanol in the cytosol. beta-glucosidase (methyl-alpha-D-glucoside) (EC 3.2.1.21), encoded by 1423774_._3_._peg_._104 or 1423774_._3_._peg_._2529.
- H2O + beta-Methylglucoside ⇌ D-Glucose + Methanol in the cytosol. beta-glucosidase (EC 3.2.1.21), encoded by 1423774_._3_._peg_._104 or 1423774_._3_._peg_._2529.
- → RNA transcription in the cytosol. RNA transcription, encoded by 1423774_._3_._peg_._1988 and 1423774_._3_._peg_._2023 and 1423774_._3_._peg_._2024 and 1423774_._3_._peg_._2206 and 1423774_._3_._peg_._2260 and 1423774_._3_._peg_._513 and 1423774_._3_._peg_._514 and 1423774_._3_._peg_._575 and 1423774_._3_._peg_._68.
- H2O + N-Methylhexanamide ⇌ Methanamine + Hexanoate in the cytosol. N-Methylhexanamide amidohydrolase (EC 3.5.1.39), encoded by 1423774_._3_._peg_._1413.
- CTP + 1,2-didodecanoyl-sn-glycerol 3-phosphate ⇌ PPi + H+ + CDP-1,2-didodecanoylglycerol in the cytosol. CDP-diacylglycerol synthetase (n-C12:0) (EC 2.7.7.41), encoded by 1423774_._3_._peg_._2255.
- alpha-D-Hexose 1-phosphate ⇌ alpha-D-Hexose 6-phosphate in the cytosol. alpha-D-Hexose 1-phosphate 1,6-phosphomutase (EC 5.4.2.2), encoded by 1423774_._3_._peg_._194.
- Acetyl-CoA + Maltose → CoA + Acetyl-maltose in the cytosol. Acetyl-CoA:maltose O-acetyltransferase (EC 2.3.1.79), encoded by 1423774_._3_._peg_._1522 or 1423774_._3_._peg_._2142.
- 24 ATP + 24 D-Alanine + Isotetradecanoyllipoteichoic acid (n=24), linked, unsubstituted → 24 PPi + 24 AMP + 48 H+ + Isotetradecanoyllipoteichoic acid (n=24), linked, D-alanine substituted in the cytosol. isotetradecanoyl-lipoteichoic acid synthesis (n=24), unlinked, D-alanine substituted, encoded by 1423774_._3_._peg_._691.
- H2O + Ala-Leu → L-Alanine + L-Leucine in the cytosol. aminopeptidase (EC 3.4.13.18), encoded by (1423774_._3_._peg_._314 or 1423774_._3_._peg_._989) or 1423774_._3_._peg_._909.
- NAD + Secondary alcohol ⇌ NADH + H+ + Ketone in the cytosol. Secondary_alcohol:NAD+ oxidoreductase (EC 1.1.1.1), encoded by 1423774_._3_._peg_._1011 or 1423774_._3_._peg_._138 or 1423774_._3_._peg_._1521 or 1423774_._3_._peg_._2395 or 1423774_._3_._peg_._2582.
- 24 UDP-glucose + Myristoyllipoteichoic acid (n=24), linked, unsubstituted ⇌ 24 UDP + Myristoyllipoteichoic acid (n=24), linked, glucose substituted in the cytosol. myristoyl-lipoteichoic acid synthesis (n=24), linked, glucose substituted (EC 2.4.1.52), encoded by 1423774_._3_._peg_._1214.
- ATP + CoA + fa12 → PPi + AMP + fa12coa in the cytosol. FACOAL170(anteiso) (EC 6.2.1.3), encoded by 1423774_._3_._peg_._1714 or 1423774_._3_._peg_._1721 or 1423774_._3_._peg_._278.
- → Protein biosynthesis in the cytosol. Protein biosynthesis, encoded by (1423774_._3_._peg_._1368 or 1423774_._3_._peg_._1965 or 1423774_._3_._peg_._621) and (1423774_._3_._peg_._1964 or 1423774_._3_._peg_._2001 or 1423774_._3_._peg_._696) and (1423774_._3_._peg_._2032 or 1423774_._3_._peg_._2445) and 1423774_._3_._peg_._1001 and 1423774_._3_._peg_._1131 and 1423774_._3_._peg_._1143 and 1423774_._3_._peg_._1186 and 1423774_._3_._peg_._1187 and 1423774_._3_._peg_._1373 and 1423774_._3_._peg_._1374 and 1423774_._3_._peg_._1392 and 1423774_._3_._peg_._1393 and 1423774_._3_._peg_._1500 and 1423774_._3_._peg_._1553 and 1423774_._3_._peg_._1604 and 1423774_._3_._peg_._1605 and 1423774_._3_._peg_._1613 and 1423774_._3_._peg_._1775 and 1423774_._3_._peg_._1900 and 1423774_._3_._peg_._1904 and 1423774_._3_._peg_._1980 and 1423774_._3_._peg_._1981 and 1423774_._3_._peg_._1987 and 1423774_._3_._peg_._1989 and 1423774_._3_._peg_._1990 and 1423774_._3_._peg_._1991 and 1423774_._3_._peg_._1995 and 1423774_._3_._peg_._1996 and 1423774_._3_._peg_._1997 and 1423774_._3_._peg_._1998 and 1423774_._3_._peg_._1999 and 1423774_._3_._peg_._2000 and 1423774_._3_._peg_._2002 and 1423774_._3_._peg_._2003 and 1423774_._3_._peg_._2004 and 1423774_._3_._peg_._2005 and 1423774_._3_._peg_._2006 and 1423774_._3_._peg_._2007 and 1423774_._3_._peg_._2008 and 1423774_._3_._peg_._2009 and 1423774_._3_._peg_._2010 and 1423774_._3_._peg_._2011 and 1423774_._3_._peg_._2012 and 1423774_._3_._peg_._2013 and 1423774_._3_._peg_._2014 and 1423774_._3_._peg_._2015 and 1423774_._3_._peg_._2019 and 1423774_._3_._peg_._2020 and 1423774_._3_._peg_._2027 and 1423774_._3_._peg_._2109 and 1423774_._3_._peg_._2170 and 1423774_._3_._peg_._2172 and 1423774_._3_._peg_._2186 and 1423774_._3_._peg_._2200 and 1423774_._3_._peg_._2211 and 1423774_._3_._peg_._2214 and 1423774_._3_._peg_._2250 and 1423774_._3_._peg_._2469 and 1423774_._3_._peg_._2722 and 1423774_._3_._peg_._2816 and 1423774_._3_._peg_._397 and 1423774_._3_._peg_._576 and 1423774_._3_._peg_._584 and 1423774_._3_._peg_._586 and 1423774_._3_._peg_._590 and 1423774_._3_._peg_._616 and 1423774_._3_._peg_._617 and 1423774_._3_._peg_._625 and 1423774_._3_._peg_._626 and 1423774_._3_._peg_._71 and 1423774_._3_._peg_._72 and 1423774_._3_._peg_._79 and 1423774_._3_._peg_._85 and 1423774_._3_._peg_._86.
- CTP + 1,2-dihexadec-9-enoyl-sn-glycerol 3-phosphate ⇌ PPi + H+ + CDP-1,2-dihexadec-9-enoylglycerol in the cytosol. CDP-diacylglycerol synthetase (n-C16:1) (EC 2.7.7.41), encoded by 1423774_._3_._peg_._2255.
- H2O + GM2 ⇌ Neu5Ac + GA2 in the cytosol. rxn06752 (EC 3.2.1.18), encoded by 1423774_._3_._peg_._104 or 1423774_._3_._peg_._2529.
- Neu5Ac + LacCer ⇌ H2O + GM3 in the cytosol. rxn06394 (EC 3.2.1.18), encoded by 1423774_._3_._peg_._104 or 1423774_._3_._peg_._2529.
- H2O + GT1b ⇌ Neu5Ac + GD1b in the cytosol. rxn03467 (EC 3.2.1.18), encoded by 1423774_._3_._peg_._104 or 1423774_._3_._peg_._2529.
- Neu5Ac + GM1 ⇌ H2O + GD1a in the cytosol. rxn06760 (EC 3.2.1.18), encoded by 1423774_._3_._peg_._104 or 1423774_._3_._peg_._2529.
- CMP-N-acetylneuraminate + GD1a ⇌ CMP + H+ + GT1b in the cytosol. rxn03185 (EC 2.4.99.8), encoded by 1423774_._3_._peg_._2179.
- CMP-N-acetylneuraminate + GM1 ⇌ CMP + H+ + GD1b in the cytosol. rxn06759 (EC 2.4.99.8), encoded by 1423774_._3_._peg_._2179.
- CTP + 1,2-dianteisopentadecanoyl-sn-glycerol 3-phosphate ⇌ PPi + H+ + CDP-1,2-dianteisopentadecanoylglycerol in the cytosol. anteisopentadecanoyl-phosphatidate cytidylyltransferase (EC 2.7.7.41), encoded by 1423774_._3_._peg_._2255.
- 24 ATP + 24 D-Alanine + Palmitoyllipoteichoic acid (n=24), linked, unsubstituted → 24 PPi + 24 AMP + 48 H+ + Palmitoyllipoteichoic acid (n=24), linked, D-alanine substituted in the cytosol. palmitoyl-lipoteichoic acid synthesis (n=24), unlinked, D-alanine substituted, encoded by 1423774_._3_._peg_._691.
- 24 ATP + 24 D-Alanine + Isohexadecanoyllipoteichoic acid (n=24), linked, unsubstituted → 24 PPi + 24 AMP + 48 H+ + Isohexadecanoyllipoteichoic acid (n=24), linked, D-alanine substituted in the cytosol. isohexadecanoyl-lipoteichoic acid synthesis (n=24), unlinked, D-alanine substituted, encoded by 1423774_._3_._peg_._691.
- ATP + CoA + hexadecenoate → PPi + AMP + Hexadecenoyl-CoA in the cytosol. fatty-acid--CoA ligase (hexadecenoate), peroxisomal, encoded by 1423774_._3_._peg_._1714 or 1423774_._3_._peg_._1721 or 1423774_._3_._peg_._278.
- 5 H2O + Dextrin → 6 D-Glucose in the cytosol. Maltodextrin glucosidase (dextrin), encoded by 1423774_._3_._peg_._1749 or 1423774_._3_._peg_._202.
- 24 UDP-glucose + Anteisopentadecanoyllipoteichoic acid (n=24), linked, unsubstituted ⇌ 24 UDP + Anteisopentadecanoyllipoteichoic acid (n=24), linked, glucose substituted in the cytosol. anteisopentadecanoyl-lipoteichoic acid synthesis (n=24), linked, glucose substituted (EC 2.4.1.52), encoded by 1423774_._3_._peg_._1214.
- UDP-glucosamine ⇌ UDP-galactosamine in the cytosol. UDPglucosamine 4-epimerase (EC 5.1.3.16), encoded by 1423774_._3_._peg_._2277.
- H2O + Arbutin-6P ⇌ D-glucose-6-phosphate + Quinol in the cytosol. Arbutin 6-phosphate glucohydrolase (EC 3.2.1.86), encoded by 1423774_._3_._peg_._1634 or 1423774_._3_._peg_._1635 or 1423774_._3_._peg_._2159 or 1423774_._3_._peg_._2292.
- Phosphate + Trehalose 6-phosphate ⇌ D-glucose-6-phosphate + beta-D-Glucose 1-phosphate in the cytosol. trehalose 6-phosphate:phosphate b-D-glucosyltransferase (EC 2.4.1.216), encoded by 1423774_._3_._peg_._1443 or 1423774_._3_._peg_._2054.
- H2O + Salicin-6P → D-glucose-6-phosphate + Saligenin in the cytosol. 6-phospho-beta-glucosidase, encoded by 1423774_._3_._peg_._1634 or 1423774_._3_._peg_._1635 or 1423774_._3_._peg_._2159 or 1423774_._3_._peg_._2292.
- ATP + Phycite ⇌ ADP + D-Erythritol 4-phosphate in the cytosol. ATP:erythritol 4-phosphotransferase (EC 2.7.1.27), encoded by 1423774_._3_._peg_._1219 or 1423774_._3_._peg_._1220 or 1423774_._3_._peg_._473.
- UDP-glucose + Gibberellin ⇌ UDP + Gibberellin 2-O-beta-D-glucoside in the cytosol. UDPglucose:gibberellin 2-O-beta-D-glucosyltransferase (EC 2.4.1.176), encoded by 1423774_._3_._peg_._201.
- H2O + 5-Hydroxyisourate → CO2 + H+ + (R)-Allantoin in the cytosol. rxn04132, no gene assigned.
- L-Lactate + Menaquinone 8 → Pyruvate + Menaquinol 8 in the cytosol. L-Lactate dehydrogenase (menaquinone) (EC 1.1.2.3), encoded by 1423774_._3_._peg_._2357 or 1423774_._3_._peg_._915 or 1423774_._3_._peg_._916.
- 24 ATP + 24 D-Alanine + Anteisopentadecanoyllipoteichoic acid (n=24), linked, unsubstituted → 24 PPi + 24 AMP + 47 H+ + Anteisopentadecanoyllipoteichoic acid (n=24), linked, D-alanine substituted in the cytosol. anteisopentadecanoyl-lipoteichoic acid synthesis (n=24), unlinked, D-alanine substituted, encoded by 1423774_._3_._peg_._691.
- H2O + Se-Adenosylselenohomocysteine ⇌ Adenosine + Selenohomocysteine in the cytosol. Se-Adenosylselenohomocysteine hydrolase (EC 3.3.1.1), encoded by 1423774_._3_._peg_._1583 or 1423774_._3_._peg_._2304.
- ATP + Protein histidine ⇌ ADP + H+ + Protein N-pros-phosphohistidine in the cytosol. ATP:protein-L-histidine N(pi)-phosphotransferase (EC 2.7.13.1), encoded by 1423774_._3_._peg_._1864 or 1423774_._3_._peg_._2584 or 1423774_._3_._peg_._550.
- ATP + CoA + fa1 → PPi + AMP + fa1coa in the cytosol. FACOAL140(ISO) (EC 6.2.1.3), encoded by 1423774_._3_._peg_._1714 or 1423774_._3_._peg_._1721 or 1423774_._3_._peg_._278.
- 24 UDP-glucose + Isotetradecanoyllipoteichoic acid (n=24), linked, unsubstituted ⇌ 24 UDP + Isotetradecanoyllipoteichoic acid (n=24), linked, glucose substituted in the cytosol. isotetradecanoyl-lipoteichoic acid synthesis (n=24), linked, glucose substituted (EC 2.4.1.52), encoded by 1423774_._3_._peg_._1214.
- CTP + 1,2-dioctadec-11-enoyl-sn-glycerol 3-phosphate ⇌ PPi + H+ + CDP-1,2-dioctadec-11-enoylglycerol in the cytosol. CDP-diacylglycerol synthetase (n-C18:1) (EC 2.7.7.41), encoded by 1423774_._3_._peg_._2255.
- CMP-N-acetylneuraminate + GM2 ⇌ CMP + H+ + GD2 in the cytosol. rxn06750 (EC 2.4.99.8), encoded by 1423774_._3_._peg_._2179.
- CTP + 1,2-dihexadecanoyl-sn-glycerol 3-phosphate ⇌ PPi + H+ + CDP-1,2-dihexadecanoylglycerol in the cytosol. CDP-diacylglycerol synthetase (n-C16:0) (EC 2.7.7.41), encoded by 1423774_._3_._peg_._2255.
- Protein serine ⇌ [Protein]-D-serine in the cytosol. [Protein]-L-serine epimerase (EC 5.1.1.16), encoded by 1423774_._3_._peg_._2101.
- ATP + CoA + fa11 → PPi + AMP + fa11coa in the cytosol. FACOAL170(ISO) (EC 6.2.1.3), encoded by 1423774_._3_._peg_._1714 or 1423774_._3_._peg_._1721 or 1423774_._3_._peg_._278.
- CMP-N-acetylneuraminate + alpha-N-Acetylneuraminyl-2,3-beta-D-galactosyl-R ⇌ CMP + H+ + alpha-N-Acetylneuraminyl-2,8-alpha-N-acetylneuraminyl-2,3-beta-D- galactosyl-R in the cytosol. CMP-N-acetylneuraminate:alpha-N-acetylneuraminyl-2,3-beta-D-galactoside alpha-2,8-N-acetylneuraminyltransferase (EC 2.4.99.8), encoded by 1423774_._3_._peg_._2179.
- 24 UDP-glucose + Isohexadecanoyllipoteichoic acid (n=24), linked, unsubstituted ⇌ 24 UDP + Isohexadecanoyllipoteichoic acid (n=24), linked, glucose substituted in the cytosol. isohexadecanoyl-lipoteichoic acid synthesis (n=24), linked, glucose substituted (EC 2.4.1.52), encoded by 1423774_._3_._peg_._1214.
- 3-Lysolecithin ⇌ 2-Lysolecithin in the cytosol. Lysolecithin 2,3-acylmutase (EC 5.4.1.1), encoded by 1423774_._3_._peg_._1438 or 1423774_._3_._peg_._1466.
- ATP + CoA + fa3 → PPi + AMP + fa3coa in the cytosol. FACOAL150(ISO) (EC 6.2.1.3), encoded by 1423774_._3_._peg_._1714 or 1423774_._3_._peg_._1721 or 1423774_._3_._peg_._278.
- NADP + CoA + GSH ⇌ NADPH + CoA-glutathione in the cytosol. CoA,glutathione:NADP+ oxidoreductase (disulfide-forming) (EC 1.8.1.10), encoded by 1423774_._3_._peg_._2644.
- CTP + 1,2-diisopentadecanoyl-sn-glycerol 3-phosphate ⇌ PPi + H+ + CDP-1,2-diisopentadecanoylglycerol in the cytosol. isopentadecanoyl-phosphatidate cytidylyltransferase (EC 2.7.7.41), encoded by 1423774_._3_._peg_._2255.
- NAD + Dihydrolipoamide ⇌ NADH + H+ + Lipoamide in the cytosol. Dihydrolipoamide:NAD+ oxidoreductase (EC 1.8.1.4), encoded by 1423774_._3_._peg_._1592.
- 2-Oxoglutarate + H+ + Lipoamide ⇌ CO2 + S-Succinyldihydrolipoamide in the cytosol. 2-oxoglutarate:[dihydrolipoyllysine-residue succinyltransferase]-lipoyllysine 2-oxidoreductase (decarboxylating, acceptor-succinylating) (EC 1.2.4.2), encoded by 1423774_._3_._peg_._282.
- H2O + cellobiose 6-phoshate → D-Glucose + D-glucose-6-phosphate in the cytosol. 6-phospho-beta-D-glucosyl-(1->4)-D-glucose 6-phosphoglucohydrolase (EC 3.2.1.86), encoded by (1423774_._3_._peg_._1634 or 1423774_._3_._peg_._1635 or 1423774_._3_._peg_._2159 or 1423774_._3_._peg_._2292) or (1423774_._3_._peg_._1634 or 1423774_._3_._peg_._1635 or 1423774_._3_._peg_._2159 or 1423774_._3_._peg_._2292).
- ATP + NH3 + Undecaprenyl-diphospho-N-acetylmuramoyl--N-acetylglucosamine-L-ala-D-glu-meso-2-6-diaminopimeloyl-D-ala-D-ala → ADP + Phosphate + H+ + Undecaprenyl-diphospho-N-acetylmuramoyl-(N-acetylglucosamine)-L-alanyl-D-glutaminyl-meso-2,6-diaminopimeloyl-D-alanyl-D-alanine in the cytosol. Undecaprenyl-diphospho-N-acetylmuramoyl-(N-acetylglucosamine)- (EC 6.3.1.2), encoded by 1423774_._3_._peg_._2733.
- AMP + Triphosphate ⇌ ADP + PPi in the cytosol. adenylate kinase (Inorganic triphosphate), encoded by 1423774_._3_._peg_._1993.
- H2O + 5-Hydroxyisourate → CO2 + H+ + Allantoin in the cytosol. rxn04133, no gene assigned.
- DOC ⇌ 20-Hydroxy-3-oxopregn-4-en-21-al in the cytosol. 11-Deoxycorticosterone ketol-isomerase (EC 5.3.1.21), encoded by 1423774_._3_._peg_._1447.
- H2O2 + trdrd → 2 H2O + trdox in the cytosol. hydrogen peroxide reductase (thioredoxin) (EC 1.11.1.-), encoded by Thioredoxin.
- CTP + 1,2-ditetradecanoyl-sn-glycerol 3-phosphate ⇌ PPi + H+ + CDP-1,2-ditetradecanoylglycerol in the cytosol. CDP-diacylglycerol synthetase (n-C14:0) (EC 2.7.7.41), encoded by 1423774_._3_._peg_._2255.
- ATP + CoA + octadecenoate → PPi + AMP + Octadecenoyl-CoA in the cytosol. fatty-acid--CoA ligase (octadecenoate), encoded by 1423774_._3_._peg_._1714 or 1423774_._3_._peg_._1721 or 1423774_._3_._peg_._278.
- 2-Dehydropantoate ⇌ Formaldehyde + 3-Methyl-2-oxobutanoate in the cytosol. 2-dehydropantoate formaldehyde-lyase (3-methyl-2-oxobutanoate-forming) (EC 2.1.2.11, 4.1.2.12), encoded by 1423774_._3_._peg_._2243.
- NAD + Formaldehyde + Mycothiol ⇌ NADH + H+ + S-Formylmycothiol in the cytosol. formaldehyde:NAD+ oxidoreductase (mycothiol-formylating) (EC 1.2.1.-, 1.2.1.66), encoded by 1423774_._3_._peg_._2044.
- H2O + Aryl dialkyl phosphate ⇌ H+ + Phenol + Dialkyl phosphate in the cytosol. rxn11584 (EC 3.1.8.1), encoded by 1423774_._3_._peg_._1945.
- H2O + 30 UDP-glucose + 30 UDP-N-acetyl-D-galactosamine → 30 UDP + 30 H+ + 30 UMP + tcam in the cytosol. TECA4S, no gene assigned.
- O2 + 2 2-Octaprenylphenol → 2 2-Octaprenyl-6-hydroxyphenol in the cytosol. 2-octaprenylphenol hydroxylase, no gene assigned.
- O2 + 2-Octaprenyl-6-methoxyphenol → H2O + 2-Octaprenyl-6-methoxy-1,4-benzoquinone in the cytosol. 2-octaprenyl-6-methoxyphenol hydroxylase, no gene assigned.
- H+ + Glycerophosphoethanolamine + ocdca → H2O + 2-Acyl-sn-glycero-3-phosphoethanolamine (n-C18:0) in the cytosol. Lysophospholipase L2 (2-acylglycerophosphoethanolamine, n-C18:0) (EC 3.1.1.5), no gene assigned.
- H+ + ocdca + 2-Acyl-sn-glycero-3-phosphoethanolamine (n-C18:0) → H2O + phosphatidylethanolamine dioctadecanoyl in the cytosol. Phospholipase A1 (phosphatidylethanolamine, n-C18:0) (periplasm) (EC 3.1.1.32), no gene assigned.
- H+ + ocdca + Glycerophosphoglycerol → H2O + 1-Acyl-sn-glycero-3-phosphoglycerol octadecanoyl in the cytosol. Lysophospholipase L1 (2-acylglycerophosphoglycerol, n-C18:0) (periplasm) (EC 3.1.1.5), no gene assigned.
- H+ + ocdca + 1-Acyl-sn-glycero-3-phosphoglycerol octadecanoyl → H2O + Phosphatidylglycerol dioctadecanoyl in the cytosol. Phospholipase A2 (phosphatidylglycerol, n-C18:0) (periplasm) (EC 3.1.1.4), no gene assigned.
- 2 Phosphatidylglycerol dioctadecanoyl → Glycerol + Stearoylcardiolipin (B. subtilis) in the cytosol. stearoyl-cardiolipin synthase, no gene assigned.
- H2O + Adenosine 3-5-bisphosphate → Phosphate + AMP in the cytosol. Adenosine 3',5'-bisphosphate 3'-phosphohydrolase (EC 3.1.3.7), no gene assigned.
- Isopentenyldiphosphate + all-trans-Hexaprenyl diphosphate → PPi + H+ + all-trans-Heptaprenyl diphosphate in the cytosol. trans-hexaprenyltranstransferase (EC 2.5.1.-, 2.5.1.30), no gene assigned.
- Isopentenyldiphosphate + all-trans-Heptaprenyl diphosphate → PPi + H+ + Farnesylfarnesylgeraniol in the cytosol. rxn12008 (EC 2.5.1.-), no gene assigned.
- 45 CDPglycerol + N-Acetyl-beta-D-mannosaminyl-1,4-N-acetyl-D- glucosaminyldiphosphoundecaprenol → 45 CMP + 45 H+ + Prenol-45n teichoic acid in the cytosol. CDP-glycerol:poly(glycerophosphate) glycerophosphotransferase (EC 2.7.8.12), no gene assigned.
- 45 UDP-glucose + Prenol-45n teichoic acid ⇌ 45 UDP + Prenol-45n teichoic acid-glucose substituted in the cytosol. Poly(glycerol-phosphate) alpha-glucosyltransferase (EC 2.4.1.52), encoded by 1423774_._3_._peg_._1214.
- 45 ATP + 45 D-Alanine + Prenol-45n teichoic acid → 45 PPi + 45 AMP + 90 H+ + Prenol-45n teichoic acid-alanine substituted in the cytosol. D-alanine-poly(phosphoribitol) ligase (EC 6.1.1.13), encoded by 1423774_._3_._peg_._691 and 1423774_._3_._peg_._693 and 1423774_._3_._peg_._694.
- S-Adenosyl-L-methionine + Tetrahydropteroyltri-L-glutamate → S-Adenosyl-homocysteine + H+ + 5-Methyltetrahydropteroyltri-L-glutamate in the cytosol. Methyltransferase (EC 2.1.1.-), encoded by 1423774_._3_._peg_._2324.
- S-Adenosyl-L-methionine + Phospholipid olefinic fatty acid ⇌ S-Adenosyl-homocysteine + H+ + Phospholipid methylene fatty acid in the cytosol. S-Adenosyl-L-methionine:unsaturated-phospholipid methyltransferase (methenylating) (EC 2.1.1.16), encoded by 1423774_._3_._peg_._1794.
- S-Adenosyl-homocysteine + H+ + Menaquinone 7 → S-Adenosyl-L-methionine + 2dmmq7 in the cytosol. S-adenosylmethione:2-demthylmenaquinone methyltransferase (menaquinone 7), no gene assigned.
- NADH + CO2 + PPi + H+ + 2dmmq7 → NAD + 1-4-Dihydroxy-2-naphthoate + all-trans-Heptaprenyl diphosphate in the cytosol. 1,4-dihydroxy-2-naphthoate octaprenyltransferase, no gene assigned.
- ADPglucose + glycogen(n-1) ⇌ ADP + Glycogen in the cytosol. glycogen synthase (ADPGlc) (EC 2.4.1.21), encoded by 1423774_._3_._peg_._2426.
- Phosphate + Glycogen ⇌ Glucose-1-phosphate + glycogen(n-1) in the cytosol. 1,4-alpha-glucan-branching enzyme, encoded by 1423774_._3_._peg_._2425.
- NADPH + H+ + 13-methyl-trans-tetra-dec-2-enoyl-ACP → NADP + 13-methyl-tetra-decanoyl-ACP in the cytosol. 13-methyl-trans-tetra-dec-2-enoyl-ACP:NADP+ oxidoreductase (A-specific) (EC 1.3.1.0), no gene assigned.
- Malonyl-acyl-carrierprotein- + 13-methyl-tetra-decanoyl-ACP → CO2 + ACP + 15-methyl-3-oxo-hexa-decanoyl-ACP in the cytosol. 13-methyl-tetra-decanoyl-ACP:malonyl-[acyl-carrier-protein] C-acyltransferase (decarboxylating) (EC 2.3.1.0), no gene assigned.
- 8 H2O + 16 NADP + 7 CO2 + 7 ACP + Octadecanoyl-ACP → 16 NADPH + 15 H+ + Acetoacetyl-ACP + 7 Malonyl-acyl-carrierprotein- in the cytosol. Fatty acid biosynthesis (n-C18:0), no gene assigned.
- Malonyl-acyl-carrierprotein- + 12-methyl-tetra-decanoyl-ACP → CO2 + ACP + 14-methyl-3-oxo-hexa-decanoyl-ACP in the cytosol. 12-methyl-tetra-decanoyl-ACP:malonyl-[acyl-carrier-protein] C-acyltransferase (decarboxylating) (EC 2.3.1.0), no gene assigned.
- Isovaleryl-CoA + ACP → CoA + H+ + isovaleryl-ACP in the cytosol. 3-methylbutanoyl-CoA:[acyl-carrier-protein] transferase (EC 2.3.1.0), no gene assigned.
- Malonyl-acyl-carrierprotein- + isovaleryl-ACP → CO2 + ACP + 5-methyl-3-oxo-hexanoyl-ACP in the cytosol. 3-methylbutanoyl-ACP:malonyl-[acyl-carrier-protein] C-acyltransferase (decarboxylating) (EC 2.3.1.0), no gene assigned.
- 2-Methylbutyryl-CoA + ACP → CoA + H+ + 2-methylbutyryl-ACP in the cytosol. 2-methylbutanoyl-CoA:[acyl-carrier-protein] transferase (EC 2.3.1.0), no gene assigned.
- Malonyl-acyl-carrierprotein- + 2-methylbutyryl-ACP → CO2 + ACP + 4-methyl-3-oxo-hexanoyl-ACP in the cytosol. 4-methyl-3-oxo-hexanoyl-ACP:malonyl-[acyl-carrier-protein] C-acyltransferase (decarboxylating) (EC 2.3.1.0), no gene assigned.
- NADPH + H+ + 4-methyl-3-oxo-hexanoyl-ACP → NADP + 4-methyl-3-hydroxy-hexanoyl-ACP in the cytosol. 4-methyl-3-oxo-hexanoyl-ACP:NADP+ oxidoreductase (EC 1.1.1.0), no gene assigned.
- 4-methyl-3-hydroxy-hexanoyl-ACP → H2O + 4-methyl-trans-hex-2-enoyl-ACP in the cytosol. 4-methyl-3-hydroxy-hexanoyl-ACP hydro-lyase (EC 4.2.1.0), no gene assigned.
- NADPH + H+ + 4-methyl-trans-hex-2-enoyl-ACP → NADP + 4-methyl-hexanoyl-ACP in the cytosol. 4-methyl-trans-hex-2-enoyl-ACP:NADP+ oxidoreductase (A-specific) (EC 1.3.1.0), no gene assigned.
- Malonyl-acyl-carrierprotein- + 4-methyl-hexanoyl-ACP → CO2 + ACP + 6-methyl-3-oxo-octanoyl-ACP in the cytosol. 4-methyl-hexanoyl-ACP:malonyl-[acyl-carrier-protein] C-acyltransferase (decarboxylating) (EC 2.3.1.0), no gene assigned.
- NADPH + H+ + 6-methyl-3-oxo-octanoyl-ACP → NADP + 6-methyl-3-hydroxy-octanoyl-ACP in the cytosol. 6-methyl-3-oxo-octanoyl-ACP:NADP+ oxidoreductase (EC 1.1.1.0), no gene assigned.
- 6-methyl-3-hydroxy-octanoyl-ACP → H2O + 6-methyl-trans-oct-2-enoyl-ACP in the cytosol. 6-methyl-3-hydroxy-octanoyl-ACP hydro-lyase (EC 4.2.1.0), no gene assigned.
- NADPH + H+ + 6-methyl-trans-oct-2-enoyl-ACP → NADP + 6-methyl-octanoyl-ACP in the cytosol. 6-methyl-trans-oct-2-enoyl-ACP:NADP+ oxidoreductase (A-specific) (EC 1.3.1.0), no gene assigned.
- Malonyl-acyl-carrierprotein- + 6-methyl-octanoyl-ACP → CO2 + ACP + 8-methyl-3-oxo-decanoyl-ACP in the cytosol. 6-methyl-octanoyl-ACP:malonyl-[acyl-carrier-protein] C-acyltransferase (decarboxylating) (EC 2.3.1.0), no gene assigned.
- NADPH + H+ + 8-methyl-3-oxo-decanoyl-ACP → NADP + 8-methyl-3-hydroxy-decanoyl-ACP in the cytosol. 8-methyl-3-oxo-decanoyl-ACP:NADP+ oxidoreductase (EC 1.1.1.0), no gene assigned.
- 8-methyl-3-hydroxy-decanoyl-ACP → H2O + 8-methyl-trans-dec-2-enoyl-ACP in the cytosol. 8-methyl-3-hydroxy-decanoyl-ACP hydro-lyase (EC 4.2.1.0), no gene assigned.
- NADPH + H+ + 8-methyl-trans-dec-2-enoyl-ACP → NADP + 8-methyl-decanoyl-ACP in the cytosol. 8-methyl-trans-dec-2-enoyl-ACP:NADP+ oxidoreductase (A-specific) (EC 1.3.1.0), no gene assigned.
- Malonyl-acyl-carrierprotein- + 8-methyl-decanoyl-ACP → CO2 + ACP + 10-methyl-3-oxo-dodecanoyl-ACP in the cytosol. 8-methyl-decanoyl-ACP:malonyl-[acyl-carrier-protein] C-acyltransferase (decarboxylating) (EC 2.3.1.0), no gene assigned.
- NADPH + H+ + 10-methyl-3-oxo-dodecanoyl-ACP → NADP + 10-methyl-3-hydroxy-dodecanoyl-ACP in the cytosol. 10-methyl-3-oxo-dodecanoyl-ACP:NADP+ oxidoreductase (EC 1.1.1.0), no gene assigned.
- 10-methyl-3-hydroxy-dodecanoyl-ACP → H2O + 10-methyl-trans-dodec-2-enoyl-ACP in the cytosol. 10-methyl-3-hydroxy-dodecanoyl-ACP hydro-lyase (EC 4.2.1.0), no gene assigned.
- NADPH + H+ + 10-methyl-trans-dodec-2-enoyl-ACP → NADP + 10-methyl-dodecanoyl-ACP in the cytosol. 10-methyl-trans-dodec-2-enoyl-ACP:NADP+ oxidoreductase (A-specific) (EC 1.3.1.0), no gene assigned.
- Malonyl-acyl-carrierprotein- + 10-methyl-dodecanoyl-ACP → CO2 + ACP + 12-methyl-3-oxo-tetra-decanoyl-ACP in the cytosol. 10-methyl-dodecanoyl-ACP:malonyl-[acyl-carrier-protein] C-acyltransferase (decarboxylating) (EC 2.3.1.0), no gene assigned.
- NADPH + H+ + 12-methyl-3-oxo-tetra-decanoyl-ACP → NADP + 12-methyl-3-hydroxy-tetra-decanoyl-ACP in the cytosol. 12-methyl-3-oxo-tetra-decanoyl-ACP:NADP+ oxidoreductase (EC 1.1.1.0), no gene assigned.
- 12-methyl-3-hydroxy-tetra-decanoyl-ACP → H2O + 12-methyl-trans-tetra-dec-2-enoyl-ACP in the cytosol. 12-methyl-3-hydroxy-tetra-decanoyl-ACP hydro-lyase (EC 4.2.1.0), no gene assigned.
- NADPH + H+ + 12-methyl-trans-tetra-dec-2-enoyl-ACP → NADP + 12-methyl-tetra-decanoyl-ACP in the cytosol. 12-methyl-trans-tetra-dec-2-enoyl-ACP:NADP+ oxidoreductase (A-specific) (EC 1.3.1.0), no gene assigned.
- NADPH + H+ + 5-methyl-3-oxo-hexanoyl-ACP → NADP + 5-methyl-3-hydroxy-hexanoyl-ACP in the cytosol. 5-methyl-3-oxo-hexanoyl-ACP:NADP+ oxidoreductase (EC 1.1.1.0), no gene assigned.
- 5-methyl-3-hydroxy-hexanoyl-ACP → H2O + 5-methyl-trans-hex-2-enoyl-ACP in the cytosol. 5-methyl-3-hydroxy-hexanoyl-ACP hydro-lyase (EC 4.2.1.0), no gene assigned.
- NADPH + H+ + 5-methyl-trans-hex-2-enoyl-ACP → NADP + 5-methyl-hexanoyl-ACP in the cytosol. 5-methyl-trans-hex-2-enoyl-ACP:NADP+ oxidoreductase (A-specific) (EC 1.3.1.0), no gene assigned.
- Malonyl-acyl-carrierprotein- + 5-methyl-hexanoyl-ACP → CO2 + ACP + 7-methyl-3-oxo-octanoyl-ACP in the cytosol. 5-methyl-hexanoyl-ACP:malonyl-[acyl-carrier-protein] C-acyltransferase (decarboxylating) (EC 2.3.1.0), no gene assigned.
- NADPH + H+ + 7-methyl-3-oxo-octanoyl-ACP → NADP + 7-methyl-3-hydroxy-octanoyl-ACP in the cytosol. 7-methyl-3-oxo-octanoyl-ACP:NADP+ oxidoreductase (EC 1.1.1.0), no gene assigned.
- 7-methyl-3-hydroxy-octanoyl-ACP → H2O + 7-methyl-trans-oct-2-enoyl-ACP in the cytosol. 7-methyl-3-hydroxy-octanoyl-ACP hydro-lyase (EC 4.2.1.0), no gene assigned.
- NADPH + H+ + 7-methyl-trans-oct-2-enoyl-ACP → NADP + 7-methyl-octanoyl-ACP in the cytosol. 7-methyl-trans-oct-2-enoyl-ACP:NADP+ oxidoreductase (A-specific) (EC 1.3.1.0), no gene assigned.
- Malonyl-acyl-carrierprotein- + 7-methyl-octanoyl-ACP → CO2 + ACP + 9-methyl-3-oxo-decanoyl-ACP in the cytosol. 7-methyl-octanoyl-ACP:malonyl-[acyl-carrier-protein] C-acyltransferase (decarboxylating) (EC 2.3.1.0), no gene assigned.
- NADPH + H+ + 9-methyl-3-oxo-decanoyl-ACP → NADP + 9-methyl-3-hydroxy-decanoyl-ACP in the cytosol. 9-methyl-3-oxo-decanoyl-ACP:NADP+ oxidoreductase (EC 1.1.1.0), no gene assigned.
- 9-methyl-3-hydroxy-decanoyl-ACP → H2O + 9-methyl-trans-dec-2-enoyl-ACP in the cytosol. 9-methyl-3-hydroxy-decanoyl-ACP hydro-lyase (EC 4.2.1.0), no gene assigned.
- NADPH + H+ + 9-methyl-trans-dec-2-enoyl-ACP → NADP + 9-methyl-decanoyl-ACP in the cytosol. 9-methyl-trans-dec-2-enoyl-ACP:NADP+ oxidoreductase (A-specific) (EC 1.3.1.0), no gene assigned.
- Malonyl-acyl-carrierprotein- + 9-methyl-decanoyl-ACP → CO2 + ACP + 11-methyl-3-oxo-dodecanoyl-ACP in the cytosol. 9-methyl-decanoyl-ACP:malonyl-[acyl-carrier-protein] C-acyltransferase (decarboxylating) (EC 2.3.1.0), no gene assigned.
- NADPH + H+ + 11-methyl-3-oxo-dodecanoyl-ACP → NADP + 11-methyl-3-hydroxy-dodecanoyl-ACP in the cytosol. 11-methyl-3-oxo-dodecanoyl-ACP:NADP+ oxidoreductase (EC 1.1.1.0), no gene assigned.
- 11-methyl-3-hydroxy-dodecanoyl-ACP → H2O + 11-methyl-trans-dodec-2-enoyl-ACP in the cytosol. 11-methyl-3-hydroxy-dodecanoyl-ACP hydro-lyase (EC 4.2.1.0), no gene assigned.
- NADPH + H+ + 11-methyl-trans-dodec-2-enoyl-ACP → NADP + 11-methyl-dodecanoyl-ACP in the cytosol. 11-methyl-trans-dodec-2-enoyl-ACP:NADP+ oxidoreductase (A-specific) (EC 1.3.1.0), no gene assigned.
- Malonyl-acyl-carrierprotein- + 11-methyl-dodecanoyl-ACP → CO2 + ACP + 13-methyl-3-oxo-tetra-decanoyl-ACP in the cytosol. 11-methyl-dodecanoyl-ACP:malonyl-[acyl-carrier-protein] C-acyltransferase (decarboxylating) (EC 2.3.1.0), no gene assigned.
- NADPH + H+ + 13-methyl-3-oxo-tetra-decanoyl-ACP → NADP + 13-methyl-3-hydroxy-tetra-decanoyl-ACP in the cytosol. 13-methyl-3-oxo-tetra-decanoyl-ACP:NADP+ oxidoreductase (EC 1.1.1.0), no gene assigned.
- 13-methyl-3-hydroxy-tetra-decanoyl-ACP → H2O + 13-methyl-trans-tetra-dec-2-enoyl-ACP in the cytosol. 13-methyl-3-hydroxy-tetra-decanoyl-ACP hydro-lyase (EC 4.2.1.0), no gene assigned.
- NADPH + H+ + 14-methyl-3-oxo-hexa-decanoyl-ACP → NADP + 14-methyl-3-hydroxy-hexa-decanoyl-ACP in the cytosol. 14-methyl-3-oxo-hexa-decanoyl-ACP:NADP+ oxidoreductase (EC 1.1.1.0), no gene assigned.
- 14-methyl-3-hydroxy-hexa-decanoyl-ACP → H2O + 14-methyl-trans-hexa-dec-2-enoyl-ACP in the cytosol. 14-methyl-3-hydroxy-hexa-decanoyl-ACP hydro-lyase (EC 4.2.1.0), no gene assigned.
- NADPH + H+ + 14-methyl-trans-hexa-dec-2-enoyl-ACP → NADP + 14-methyl-hexa-decanoyl-ACP in the cytosol. 14-methyl-trans-hexa-dec-2-enoyl-ACP:NADP+ oxidoreductase (A-specific) (EC 1.3.1.0), no gene assigned.
- CoA + 2 H+ + 14-methyl-hexa-decanoyl-ACP → fa12coa + ACP in the cytosol. 14-methyl-hexa-decanoyl-ACP:[acyl-carrier-protein] transferase (EC 2.3.1.0), no gene assigned.
- NADPH + H+ + 15-methyl-3-oxo-hexa-decanoyl-ACP → NADP + 15-methyl-3-hydroxy-hexa-decanoyl-ACP in the cytosol. 15-methyl-3-oxo-hexa-decanoyl-ACP:NADP+ oxidoreductase (EC 1.1.1.0), no gene assigned.
- 15-methyl-3-hydroxy-hexa-decanoyl-ACP → H2O + 15-methyl-trans-hexa-dec-2-enoyl-ACP in the cytosol. 15-methyl-3-hydroxy-hexa-decanoyl-ACP hydro-lyase (EC 4.2.1.0), no gene assigned.
- NADPH + H+ + 15-methyl-trans-hexa-dec-2-enoyl-ACP → NADP + 15-methyl-hexa-decanoyl-ACP in the cytosol. 15-methyl-trans-hexa-dec-2-enoyl-ACP:NADP+ oxidoreductase (A-specific) (EC 1.3.1.0), no gene assigned.
- CoA + 2 H+ + 15-methyl-hexa-decanoyl-ACP → fa11coa + ACP in the cytosol. 15-methyl-hexa-decanoyl-ACP:[acyl-carrier-protein] transferase (EC 2.3.1.0), no gene assigned.